# RNA processing > pre-mRNA splicing > spliceosome-associated non-snRNP MOS4-associated complex (MAC) > associated components > component MAC5

Organism: Physcomitrium patens
Source: MapMan bin assignment (PLAZA 5.0)

Genes assigned to this bin (2):
- LOC112278916 (zinc finger CCCH domain-containing protein 40)
- Pp3c14_6200

Identifier: 16.2.5.2.1
Parent bin: RNA processing > pre-mRNA splicing > spliceosome-associated non-snRNP MOS4-associated complex (MAC) > associated components
